Pathway: Degradation of flavonoids - Rhizobium croatiense
KEGG pathway rct00946
Organism: Rhizobium croatiense (Prokaryotes > Bacteria > Alphaproteobacteria > Rhizobium)
Derived from the reference map by orthology, which does not show that the pathway is active here.
Class: Metabolism > Biosynthesis of other secondary metabolites

Reactions:
Daidzin => Daidzein. Daidzin + H2O <=> Daidzein + beta-D-Glucose (R13051, EC 3.2.1.21). Catalysed by beta-glucosidase: PYR68_16790.
Genistin => Genistein. Genistin + H2O <=> Genistein + beta-D-Glucose (R13052, EC 3.2.1.21). Catalysed by beta-glucosidase: PYR68_16790.
Isoquercitrin => Quercetin. Isoquercitrin + H2O <=> Quercetin + beta-D-Glucose (R13065, EC 3.2.1.21). Catalysed by beta-glucosidase: PYR68_16790.
Naringenin 7-O-beta-D-glucoside => Naringenin. Naringenin 7-O-beta-D-glucoside + H2O <=> Naringenin + beta-D-Glucose (R13081, EC 3.2.1.21). Catalysed by beta-glucosidase: PYR68_16790.
